Transport, Inner Membrane in Bergeyella zoohelcum ATCC 43767
Subsystem of EMBL GEMs Bergeyella zoohelcum ATCC 43767, a genome-scale metabolic model of Bergeyella zoohelcum ATCC 43767. It holds 74 reactions and 17 genes.
The model file names no subsystems; reactions are grouped by the subsystem or pathway that their identifiers have in BiGG, VMH, KEGG or MetaCyc, so a group may be only a fragment of its pathway.

1. 1,2 diacylglycerol transport via flipping (periplasm to cytoplasm, n-C12:0)
   1,2-Diacyl-sn-glycerol (didodecanoyl, n-C12:0) [periplasm] -> 1,2-Diacyl-sn-glycerol (didodecanoyl, n-C12:0) [cytosol]

2. 1,2 diacylglycerol transport via flipping (periplasm to cytoplasm, n-C14:0)
   1,2-Diacyl-sn-glycerol (ditetradecanoyl, n-C14:0) [periplasm] -> 1,2-Diacyl-sn-glycerol (ditetradecanoyl, n-C14:0) [cytosol]

3. 1,2 diacylglycerol transport via flipping (periplasm to cytoplasm, n-C16:0)
   1,2-Diacyl-sn-glycerol (dihexadecanoyl, n-C16:0) [periplasm] -> 1,2-Diacyl-sn-glycerol (dihexadecanoyl, n-C16:0) [cytosol]

4. 1,2 diacylglycerol transport via flipping (periplasm to cytoplasm, n-C16:1)
   1,2-Diacyl-sn-glycerol (dihexadec-9-enoyl, n-C16:1) [periplasm] -> 1,2-Diacyl-sn-glycerol (dihexadec-9-enoyl, n-C16:1) [cytosol]

5. 1,2 diacylglycerol transport via flipping (periplasm to cytoplasm, n-C18:0)
   1,2-Diacyl-sn-glycerol (dioctadecanoyl, n-C18:0) [periplasm] -> 1,2-Diacyl-sn-glycerol (dioctadecanoyl, n-C18:0) [cytosol]

6. 1,2 diacylglycerol transport via flipping (periplasm to cytoplasm, n-C18:1)
   1,2-Diacyl-sn-glycerol (dioctadec-11-enoyl, n-C18:1) [periplasm] -> 1,2-Diacyl-sn-glycerol (dioctadec-11-enoyl, n-C18:1) [cytosol]

7. 2-Acyl-sn-glycero-3-phosphoethanolamine (n-C14:1) transporter via facilitated diffusion (periplasm)
   2-Acyl-sn-glycero-3-phosphoethanolamine (n-C14:1) [periplasm] -> 2-Acyl-sn-glycero-3-phosphoethanolamine (n-C14:1) [cytosol]

8. 2-Acyl-sn-glycero-3-phosphoglycerol (n-C14:0) transporter via facilitated diffusion (periplasm)
   2-Acyl-sn-glycero-3-phosphoglycerol (n-C14:0) [periplasm] -> 2-Acyl-sn-glycero-3-phosphoglycerol (n-C14:0) [cytosol]

9. 2-Acyl-sn-glycero-3-phosphoglycerol (n-C14:1) transporter via facilitated diffusion (periplasm)
   2-Acyl-sn-glycero-3-phosphoglycerol (n-C14:1) [periplasm] -> 2-Acyl-sn-glycero-3-phosphoglycerol (n-C14:1) [cytosol]

10. 2-Acyl-sn-glycero-3-phosphoglycerol (n-C16:0) transporter via facilitated diffusion (periplasm)
   2-Acyl-sn-glycero-3-phosphoglycerol (n-C16:0) [periplasm] -> 2-Acyl-sn-glycero-3-phosphoglycerol (n-C16:0) [cytosol]

11. 2-Acyl-sn-glycero-3-phosphoglycerol (n-C18:0) transporter via facilitated diffusion (periplasm)
   2-Acyl-sn-glycero-3-phosphoglycerol (n-C18:0) [periplasm] -> 2-Acyl-sn-glycero-3-phosphoglycerol (n-C18:0) [cytosol]

12. 2-oxobutanoate transport out via proton symport (periplasm)
   2-Oxobutanoate [cytosol] + H+ [cytosol] -> H+ [periplasm] + 2-Oxobutanoate [periplasm]

13. Adenosine transport in via proton symport (periplasm)
   Adenosine [periplasm] + H+ [periplasm] <-> Adenosine [cytosol] + H+ [cytosol]
   Genes: WP_002663853.1

14. L-asparagine reversible transport via proton symport (periplasm)
   L-Asparagine [periplasm] + H+ [periplasm] <-> L-Asparagine [cytosol] + H+ [cytosol]

15. Arsenite transporter via sodium antiport (periplasm)
   Arsenite [cytosol] + Sodium [periplasm] -> Sodium [cytosol] + Arsenite [periplasm]

16. Arsenate reversible transport via symport (periplasm)
   H+ [periplasm] + Arsenate [periplasm] <-> Arsenate [cytosol] + H+ [cytosol]
   Genes: WP_002664467.1

17. L-aspartate transport in via proton symport (periplasm)
   L-Aspartate [periplasm] + H+ [periplasm] -> L-Aspartate [cytosol] + H+ [cytosol]
   Genes: WP_002664358.1

18. CO2 transporter via diffusion (periplasm)
   CO2 [periplasm] <-> CO2 [cytosol]
   Genes: none (spontaneous)

19. Cytidine transport in via proton symport (periplasm)
   Cytidine [periplasm] + H+ [periplasm] <-> Cytidine [cytosol] + H+ [cytosol]
   Genes: WP_002663853.1

20. Deoxyadenosine transport in via proton symport (periplasm)
   Deoxyadenosine [periplasm] + H+ [periplasm] -> Deoxyadenosine [cytosol] + H+ [cytosol]
   Genes: WP_002663853.1

21. Deoxycytidine transport in via proton symport (periplasm)
   Deoxycytidine [periplasm] + H+ [periplasm] -> Deoxycytidine [cytosol] + H+ [cytosol]
   Genes: WP_002663853.1

22. Deoxyguanosine transport in via proton symport (periplasm)
   Deoxyguanosine [periplasm] + H+ [periplasm] -> Deoxyguanosine [cytosol] + H+ [cytosol]
   Genes: WP_002663853.1

23. Deoxyinosine transport in via proton symport (periplasm)
   Deoxyinosine [periplasm] + H+ [periplasm] -> Deoxyinosine [cytosol] + H+ [cytosol]
   Genes: WP_002663853.1

24. Deoxyuridine transport in via proton symport (periplasm)
   Deoxyuridine [periplasm] + H+ [periplasm] -> Deoxyuridine [cytosol] + H+ [cytosol]
   Genes: WP_002663853.1

25. Fatty-acid--CoA ligase (isobutanoate transport via vectoral Co-A coupling)
   ATP [cytosol] + CoA [cytosol] + H+ [periplasm] + Isobutyrate [periplasm] -> AMP [cytosol] + H+ [cytosol] + Diphosphate [cytosol] + Isobutyryl-CoA [cytosol]

26. Iron (II) transport via ABC system (GTP) (periplasm)
   GTP [cytosol] + H2O [cytosol] + Fe2+ [periplasm] -> Fe2+ [cytosol] + GDP [cytosol] + H+ [cytosol] + Phosphate [cytosol]
   Genes: WP_002663954.1

27. Iron (III) transport via ABC system (GTP) (periplasm)
   GTP [cytosol] + H2O [cytosol] + Fe3+ [periplasm] -> Fe3+ [cytosol] + GDP [cytosol] + H+ [cytosol] + Phosphate [cytosol]
   Genes: WP_002663954.1

28. Ferrioxamine B fe transport via ABC system periplasm
   ATP [cytosol] + H2O [cytosol] + Ferrioxamine-B-fe [periplasm] -> ADP [cytosol] + H+ [cytosol] + Phosphate [cytosol] + Ferrioxamine-B-fe [cytosol]

29. Ferrioxamine B facilitated transport periplasm
   Ferrioxamine-B [periplasm] <-> Ferrioxamine-B [cytosol]

30. D-glucuronate transport via proton symport, reversible (periplasm)
   D-Glucuronate [periplasm] + H+ [periplasm] <-> D-Glucuronate [cytosol] + H+ [cytosol]

31. L-glutamate transport via proton symport, reversible (periplasm)
   L-Glutamate [periplasm] + H+ [periplasm] <-> L-Glutamate [cytosol] + H+ [cytosol]
   Genes: WP_002664358.1

32. Guanosine transport in via proton symport (periplasm)
   Guanosine [periplasm] + H+ [periplasm] -> Guanosine [cytosol] + H+ [cytosol]
   Genes: WP_002663853.1

33. H2O transport via diffusion (periplasm)
   H2O [periplasm] <-> H2O [cytosol]
   Genes: none (spontaneous)

34. Hypoxanthine transport (periplasm)
   Hypoxanthine [periplasm] <-> Hypoxanthine [cytosol]

35. L-isoleucine reversible transport via proton symport (periplasm)
   H+ [periplasm] + L-Isoleucine [periplasm] <-> H+ [cytosol] + L-Isoleucine [cytosol]

36. Inosine transport in via proton symport (periplasm)
   H+ [periplasm] + Inosine [periplasm] <-> H+ [cytosol] + Inosine [cytosol]
   Genes: WP_002663853.1

37. KDO(2)-lipid IV A transport via ABC system (periplasm)
   ATP [cytosol] + H2O [cytosol] + KDO(2)-lipid IV(A) [cytosol] -> ADP [cytosol] + H+ [cytosol] + Phosphate [cytosol] + KDO(2)-lipid IV(A) [periplasm]
   Genes: WP_002662038.1

38. L-alanyl-L-glutamate transport in via proton symport (periplasm)
   L-alanine-L-glutamate [periplasm] + H+ [periplasm] -> L-alanine-L-glutamate [cytosol] + H+ [cytosol]
   Genes: WP_002662400.1 or WP_002662635.1

39. L-lysine transport in via proton symport (periplasm)
   H+ [periplasm] + L-Lysine [periplasm] -> H+ [cytosol] + L-Lysine [cytosol]

40. Methanol reversible transport via diffusion (periplasm)
   Methanol [periplasm] <-> Methanol [cytosol]
   Genes: none (spontaneous)

41. Oxalate:Formate antiporter (periplasm)
   Formate [cytosol] + Oxalate [periplasm] <-> Oxalate [cytosol] + Formate [periplasm]
   Genes: WP_002663615.1

42. Phosphatidate transport via ABC system (n-C12:0, periplasm)
   ATP [cytosol] + H2O [cytosol] + 1,2-didodecanoyl-sn-glycerol 3-phosphate [cytosol] -> ADP [cytosol] + H+ [cytosol] + Phosphate [cytosol] + 1,2-didodecanoyl-sn-glycerol 3-phosphate [periplasm]
   Genes: WP_002662038.1

43. Phosphatidate transport via ABC system (n-C14:0, periplasm)
   ATP [cytosol] + H2O [cytosol] + 1,2-ditetradecanoyl-sn-glycerol 3-phosphate [cytosol] -> ADP [cytosol] + H+ [cytosol] + Phosphate [cytosol] + 1,2-ditetradecanoyl-sn-glycerol 3-phosphate [periplasm]
   Genes: WP_002662038.1

44. Phosphatidate transport via ABC system (n-C16:0, periplasm)
   ATP [cytosol] + H2O [cytosol] + 1,2-dihexadecanoyl-sn-glycerol 3-phosphate [cytosol] -> ADP [cytosol] + H+ [cytosol] + Phosphate [cytosol] + 1,2-dihexadecanoyl-sn-glycerol 3-phosphate [periplasm]
   Genes: WP_002662038.1

45. Phosphatidate transport via ABC system (n-C16:1, periplasm)
   ATP [cytosol] + H2O [cytosol] + 1,2-dihexadec-9-enoyl-sn-glycerol 3-phosphate [cytosol] -> ADP [cytosol] + H+ [cytosol] + Phosphate [cytosol] + 1,2-dihexadec-9-enoyl-sn-glycerol 3-phosphate [periplasm]
   Genes: WP_002662038.1

46. Phosphatidate transport via ABC system (n-C18:0, periplasm)
   ATP [cytosol] + H2O [cytosol] + 1,2-dioctadecanoyl-sn-glycerol 3-phosphate [cytosol] -> ADP [cytosol] + H+ [cytosol] + Phosphate [cytosol] + 1,2-dioctadecanoyl-sn-glycerol 3-phosphate [periplasm]
   Genes: WP_002662038.1

47. Phosphatidate transport via ABC system (n-C18:1, periplasm)
   ATP [cytosol] + H2O [cytosol] + 1,2-dioctadec-11-enoyl-sn-glycerol 3-phosphate [cytosol] -> ADP [cytosol] + H+ [cytosol] + Phosphate [cytosol] + 1,2-dioctadec-11-enoyl-sn-glycerol 3-phosphate [periplasm]
   Genes: WP_002662038.1

48. Phosphatidylethanolamine transport via ABC system (n-C12:0, periplasm)
   ATP [cytosol] + H2O [cytosol] + Phosphatidylethanolamine (didodecanoyl, n-C12:0) [cytosol] -> ADP [cytosol] + H+ [cytosol] + Phosphate [cytosol] + Phosphatidylethanolamine (didodecanoyl, n-C12:0) [periplasm]
   Genes: WP_002661433.1 or WP_002662038.1

49. Phosphatidylethanolamine transport via ABC system (n-C14:0, periplasm)
   ATP [cytosol] + H2O [cytosol] + Phosphatidylethanolamine (ditetradecanoyl, n-C14:0) [cytosol] -> ADP [cytosol] + H+ [cytosol] + Phosphate [cytosol] + Phosphatidylethanolamine (ditetradecanoyl, n-C14:0) [periplasm]
   Genes: WP_002662038.1

50. Phosphatidylethanolamine transport via ABC system (n-C14:1, periplasm)
   ATP [cytosol] + H2O [cytosol] + Phosphatidylethanolamine (ditetradec-7-enoyl, n-C14:1) [cytosol] -> ADP [cytosol] + H+ [cytosol] + Phosphate [cytosol] + Phosphatidylethanolamine (ditetradec-7-enoyl, n-C14:1) [periplasm]
   Genes: WP_002662038.1

51. Phosphatidylethanolamine transport via ABC system (n-C16:0, periplasm)
   ATP [cytosol] + H2O [cytosol] + Phosphatidylethanolamine (dihexadecanoyl, n-C16:0) [cytosol] -> ADP [cytosol] + H+ [cytosol] + Phosphate [cytosol] + Phosphatidylethanolamine (dihexadecanoyl, n-C16:0) [periplasm]
   Genes: WP_002661433.1 or WP_002662038.1

52. Phosphatidylethanolamine transport via ABC system (n-C16:1, periplasm)
   ATP [cytosol] + H2O [cytosol] + Phosphatidylethanolamine (dihexadec-9enoyl, n-C16:1) [cytosol] -> ADP [cytosol] + H+ [cytosol] + Phosphate [cytosol] + Phosphatidylethanolamine (dihexadec-9enoyl, n-C16:1) [periplasm]
   Genes: WP_002661433.1 or WP_002662038.1

53. Phosphatidylethanolamine transport via ABC system (n-C18:0, periplasm)
   ATP [cytosol] + H2O [cytosol] + Phosphatidylethanolamine (dioctadecanoyl, n-C18:0) [cytosol] -> ADP [cytosol] + H+ [cytosol] + Phosphate [cytosol] + Phosphatidylethanolamine (dioctadecanoyl, n-C18:0) [periplasm]
   Genes: WP_002661433.1 or WP_002662038.1

54. Phosphatidylethanolamine transport via ABC system (n-C18:1, periplasm)
   ATP [cytosol] + H2O [cytosol] + Phosphatidylethanolamine (dioctadec-11-enoyl, n-C18:1) [cytosol] -> ADP [cytosol] + H+ [cytosol] + Phosphate [cytosol] + Phosphatidylethanolamine (dioctadec-11-enoyl, n-C18:1) [periplasm]
   Genes: WP_002661433.1 or WP_002662038.1

55. Phosphatidylglycerol transport via ABC system (n-C14:0, periplasm)
   ATP [cytosol] + H2O [cytosol] + Phosphatidylglycerol (ditetradecanoyl, n-C14:0) [cytosol] -> ADP [cytosol] + H+ [cytosol] + Phosphate [cytosol] + Phosphatidylglycerol (ditetradecanoyl, n-C14:0) [periplasm]
   Genes: WP_002662038.1

56. Phosphatidylglycerol transport via ABC system (n-C14:1, periplasm)
   ATP [cytosol] + H2O [cytosol] + Phosphatidylglycerol (ditetradec-7-enoyl, n-C14:1) [cytosol] -> ADP [cytosol] + H+ [cytosol] + Phosphate [cytosol] + Phosphatidylglycerol (ditetradec-7-enoyl, n-C14:1) [periplasm]
   Genes: WP_002662038.1

57. Phosphatidylglycerol transport via ABC system (n-C16:0, periplasm)
   ATP [cytosol] + H2O [cytosol] + Phosphatidylglycerol (dihexadecanoyl, n-C16:0) [cytosol] -> ADP [cytosol] + H+ [cytosol] + Phosphate [cytosol] + Phosphatidylglycerol (dihexadecanoyl, n-C16:0) [periplasm]
   Genes: WP_002662038.1

58. Phosphatidylglycerol transport via ABC system (n-C18:0, periplasm)
   ATP [cytosol] + H2O [cytosol] + Phosphatidylglycerol (dioctadecanoyl, n-C18:0) [cytosol] -> ADP [cytosol] + H+ [cytosol] + Phosphate [cytosol] + Phosphatidylglycerol (dioctadecanoyl, n-C18:0) [periplasm]
   Genes: WP_002662038.1

59. Phosphatidylglycerol transport via ABC system (n-C18:1, periplasm)
   ATP [cytosol] + H2O [cytosol] + Phosphatidylglycerol (dioctadec-11-enoyl, n-C18:1) [cytosol] -> ADP [cytosol] + H+ [cytosol] + Phosphate [cytosol] + Phosphatidylglycerol (dioctadec-11-enoyl, n-C18:1) [periplasm]
   Genes: WP_002662038.1

60. Phosphatidylglycerophosphate transport via ABC system (n-C16:1, periplasm)
   ATP [cytosol] + H2O [cytosol] + Phosphatidylglycerophosphate (dihexadec-9-enoyl, n-C16:1) [cytosol] -> ADP [cytosol] + H+ [cytosol] + Phosphate [cytosol] + Phosphatidylglycerophosphate (dihexadec-9-enoyl, n-C16:1) [periplasm]
   Genes: WP_002661433.1 or WP_002662038.1

61. Protoheme transport via ABC system (periplasm), EC 3.6.3.41
   ATP [cytosol] + H2O [cytosol] + Protoheme [cytosol] -> ADP [cytosol] + H+ [cytosol] + Phosphate [cytosol] + Protoheme [periplasm]
   Genes: WP_002662257.1 and WP_002662354.1 and WP_002662898.1

62. Na+/Propionate symporter (periplasm)
   Sodium [periplasm] + Propionate (n-C3:0) [periplasm] -> Sodium [cytosol] + Propionate (n-C3:0) [cytosol]

63. L-Prolinylglycine (Pro-Gly) transport via ABC system (periplasm)
   ATP [cytosol] + H2O [cytosol] + L-Prolinylglycine [periplasm] -> ADP [cytosol] + H+ [cytosol] + Phosphate [cytosol] + L-Prolinylglycine [cytosol]

64. Putrescine transport via ABC system (periplasm), EC 3.6.3.31
   ATP [cytosol] + H2O [cytosol] + Putrescine [periplasm] -> ADP [cytosol] + H+ [cytosol] + Phosphate [cytosol] + Putrescine [cytosol]
   Genes: WP_002661708.1

65. Putrescine/ornithine antiporter (periplasm)
   Ornithine [cytosol] + Putrescine [periplasm] <-> Putrescine [cytosol] + Ornithine [periplasm]

66. Salmochelin S4 transport via ABC system periplasm
   ATP [cytosol] + H2O [cytosol] + Salmochelin-S4 [cytosol] -> ADP [cytosol] + H+ [cytosol] + Phosphate [cytosol] + Salmochelin-S4 [periplasm]

67. D Tartrate facilitated transport periplasm
   D-tartrate [periplasm] <-> D-tartrate [cytosol]

68. Thymidine transport in via proton symport (periplasm)
   H+ [periplasm] + Thymidine [periplasm] <-> H+ [cytosol] + Thymidine [cytosol]
   Genes: WP_002663853.1

69. L-tryptophan reversible transport via proton symport (periplasm)
   H+ [periplasm] + L-Tryptophan [periplasm] <-> H+ [cytosol] + L-Tryptophan [cytosol]

70. Uridine transport in via proton symport (periplasm)
   H+ [periplasm] + Uridine [periplasm] <-> H+ [cytosol] + Uridine [cytosol]
   Genes: WP_002663853.1

71. L-valine reversible transport via proton symport (periplasm)
   H+ [periplasm] + L-Valine [periplasm] <-> H+ [cytosol] + L-Valine [cytosol]

72. Xanthosine transport via proton symport (periplasm)
   H+ [periplasm] + Xanthosine [periplasm] <-> H+ [cytosol] + Xanthosine [cytosol]
   Genes: WP_002663853.1

73. Indole transport via proton symport, irreversible (periplasm)
   H+ [cytosol] + Indole [cytosol] -> H+ [periplasm] + Indole [periplasm]
   Genes: WP_002662824.1 or WP_002664333.1 or (WP_002664333.1 and WP_002664334.1) or (WP_002663858.1 and WP_002664333.1 and WP_002664334.1)

74. Indole transport via proton symport, reversible (periplasm)
   H+ [periplasm] + Indole [periplasm] <-> H+ [cytosol] + Indole [cytosol]